Alpha-ribazole biosynthesis in Microbispora bryophytorum

Class: Nucleoside biosynthesis. Proteins placed by automatic annotation (unreviewed entries).

Sub-pathway: alpha-ribazole from 5,6-dimethylbenzimidazole
Step 1 of 2: nicotinate-nucleotide--dimethylbenzimidazole phosphoribosyltransferase (EC 2.4.2.21). Genes: cobT (GCM10011574_39580, A0A8H9LEH2)
  5,6-dimethylbenzimidazole + nicotinate beta-D-ribonucleotide = alpha-ribazole 5'-phosphate + nicotinate + H(+) [RHEA:11196]
